Organism: Phocaeicola plebeius. Proteins placed by automatic annotation (unreviewed entries).

Member: nitrite reductase (cytochrome; ammonia-forming) (EC 1.7.2.2). Genes: nrfA (DXD04_08580, A0A3E4N1H8)
  6 Fe(III)-[cytochrome c] + NH4(+) + 2 H2O = 6 Fe(II)-[cytochrome c] + nitrite + 8 H(+) [RHEA:13089]

Pathway: nitrate reduction (assimilation) (nitrogen metabolism) in Phocaeicola plebeius.
